Oasl
Organism: Rattus norvegicus (translated from human by orthology)
Evidence: text mining, prediction, high-throughput screens or automatic expansion of pathway diagrams; not curated as such by hand
Identifier: G3V645
Protein name: 2'-5'-oligoadenylate synthase-like protein 1

Text-mined or predicted regulation:
- Transcription factors without a cited paper, each regulates transcription of Oasl: A0A8I5ZMQ8, Foxa1, Gata3, Hnf4a, Tfap2c [PAZAR, DoRothEA confidence D]